FOS: predicted functional interactions
Reactome functional interaction network. Organism: Homo sapiens.

FOS has a predicted functional interaction (classifier score) with ATF3 (0.93), ATF4 (0.93), ATF7 (0.93), EEF1D (0.91), EGFR (0.89), FOSB (0.93), HRAS (0.88), MAFB (0.93), NCOA3 (0.89), PIK3R1 (0.92), PML (0.90), PPP1R12A (0.89), PSMC5 (0.91), RB1 (0.93), SIRT1 (0.93), SMARCA2 (0.91), SMARCB1 (0.91), TLE1 (0.91), ZFP36 (0.92).